Pathway: Glycolysis / Gluconeogenesis - Polynucleobacter sp. SHI2
KEGG pathway poly00010
Organism: Polynucleobacter sp. SHI2 (Prokaryotes > Bacteria > Betaproteobacteria > Polynucleobacter)
Genes are placed on KEGG's reference pathway by orthology. The organism may not use every step.
Class: Metabolism > Carbohydrate metabolism

[Gluconeogenesis, oxaloacetate => fructose-6P (module M00003, complete in this genome)]
(1) Oxaloacetate => Phosphoenolpyruvate. GTP + Oxaloacetate <=> GDP + Phosphoenolpyruvate + CO2 (R00431, EC 4.1.1.32). Catalysed by phosphoenolpyruvate carboxykinase (GTP): pckG (PSHI2_24410). Alternatively: ITP + Oxaloacetate <=> IDP + Phosphoenolpyruvate + CO2 (R00726, EC 4.1.1.32). Catalysed by phosphoenolpyruvate carboxykinase (GTP): pckG.
(2) Phosphoenolpyruvate <=> 2-Phospho-D-glycerate. 2-Phospho-D-glycerate <=> Phosphoenolpyruvate + H2O (R00658, EC 4.2.1.11). Catalysed by enolase 1/2/3: eno (PSHI2_08940).
(3) 2-Phospho-D-glycerate <=> 3-Phospho-D-glycerate (R01518, EC 5.4.2.11). Catalysed by 2,3-bisphosphoglycerate-dependent phosphoglycerate mutase: PSHI2_04120, gpmA (PSHI2_22430); 2,3-bisphosphoglycerate-dependent phosphoglycerate mutase: PSHI2_21720.
(4) 3-Phospho-D-glycerate <=> 3-Phospho-D-glyceroyl phosphate. ATP + 3-Phospho-D-glycerate <=> ADP + 3-Phospho-D-glyceroyl phosphate (R01512, EC 2.7.2.3). Catalysed by phosphoglycerate kinase: pgk (PSHI2_20910).
(5) 3-Phospho-D-glyceroyl phosphate <=> D-Glyceraldehyde 3-phosphate. D-Glyceraldehyde 3-phosphate + Orthophosphate + NAD+ <=> 3-Phospho-D-glyceroyl phosphate + NADH + H+ (R01061, EC 1.2.1.12). Catalysed by glyceraldehyde 3-phosphate dehydrogenase (phosphorylating): gapA (PSHI2_02420).
(6) D-Glyceraldehyde 3-phosphate <=> Glycerone phosphate (R01015, EC 5.3.1.1). Catalysed by triosephosphate isomerase (TIM): tpiA (PSHI2_06430).
(7) Glycerone phosphate + D-Glyceraldehyde 3-phosphate <=> D-Fructose 1,6-bisphosphate. D-Fructose 1,6-bisphosphate <=> Glycerone phosphate + D-Glyceraldehyde 3-phosphate (R01068, EC 4.1.2.13). Catalysed by fructose-bisphosphate aldolase, class II: cbbA (PSHI2_20890).
(8) D-Fructose 1,6-bisphosphate => D-Fructose 6-phosphate. D-Fructose 1,6-bisphosphate + H2O <=> D-Fructose 6-phosphate + Orthophosphate (R00762, EC 3.1.3.11). Catalysed by fructose-1,6-bisphosphatase I: fbp (PSHI2_06080).

[Pyruvate oxidation, pyruvate => acetyl-CoA (module M00307, complete in this genome)]
(1) Pyruvate + Thiamin diphosphate => 2-(alpha-Hydroxyethyl)thiamine diphosphate. Pyruvate + Thiamin diphosphate <=> 2-(alpha-Hydroxyethyl)thiamine diphosphate + CO2 (R00014, EC 1.2.4.1). Catalysed by pyruvate dehydrogenase E1 component: aceE (PSHI2_10220).
(2) 2-(alpha-Hydroxyethyl)thiamine diphosphate + Enzyme N6-(lipoyl)lysine <=> [Dihydrolipoyllysine-residue acetyltransferase] S-acetyldihydrolipoyllysine + Thiamin diphosphate (R03270, EC 1.2.4.1). Catalysed by pyruvate dehydrogenase E1 component: aceE.
(3) [Dihydrolipoyllysine-residue acetyltransferase] S-acetyldihydrolipoyllysine <=> Acetyl-CoA + Enzyme N6-(dihydrolipoyl)lysine. Acetyl-CoA + Enzyme N6-(dihydrolipoyl)lysine <=> CoA + [Dihydrolipoyllysine-residue acetyltransferase] S-acetyldihydrolipoyllysine (R02569, EC 2.3.1.12). Catalysed by pyruvate dehydrogenase E2 component (dihydrolipoyllysine-residue acetyltransferase): pdhB (PSHI2_10230).
Alternative to steps 1-3: Pyruvate => Acetyl-CoA. Pyruvate + CoA + NAD+ <=> Acetyl-CoA + CO2 + NADH + H+ (R00209, EC 1.2.1.104). Catalysed by pyruvate dehydrogenase E1 component: aceE; dihydrolipoyl dehydrogenase: PSHI2_10240, odhL (PSHI2_16290); pyruvate dehydrogenase E2 component (dihydrolipoyllysine-residue acetyltransferase): pdhB.
(4) Enzyme N6-(dihydrolipoyl)lysine <=> Enzyme N6-(lipoyl)lysine. Enzyme N6-(dihydrolipoyl)lysine + NAD+ <=> Enzyme N6-(lipoyl)lysine + NADH + H+ (R07618, EC 1.8.1.4). Catalysed by dihydrolipoyl dehydrogenase: PSHI2_10240, odhL.

[Glycolysis (Embden-Meyerhof pathway), glucose => pyruvate (module M00001, partly present)]
(1) alpha-D-Glucose => alpha-D-Glucose 6-phosphate. Reaction R01786 or R02189 or R09085. No gene is listed for this step.
(2) alpha-D-Glucose 6-phosphate <=> D-Fructose 6-phosphate (R13199, EC 5.3.1.9). Catalysed by glucose-6-phosphate isomerase: pgi (PSHI2_17140).
(3) D-Fructose 6-phosphate => D-Fructose 1,6-bisphosphate. Reaction R00756 or R05805. No gene is listed for this step.
(4) D-Fructose 1,6-bisphosphate <=> Glycerone phosphate + D-Glyceraldehyde 3-phosphate. Reaction R01068 (cbbA), as in step 7 of module M00003.
(5) Glycerone phosphate <=> D-Glyceraldehyde 3-phosphate. Reaction R01015 (tpiA), as in step 6 of module M00003.
(6) D-Glyceraldehyde 3-phosphate <=> 3-Phospho-D-glyceroyl phosphate. Reaction R01061 (gapA), as in step 5 of module M00003.
(7) 3-Phospho-D-glyceroyl phosphate <=> 3-Phospho-D-glycerate. Reaction R01512 (pgk), as in step 4 of module M00003.
(8) 3-Phospho-D-glycerate <=> 2-Phospho-D-glycerate. Reaction R01518 (PSHI2_04120, gpmA, PSHI2_21720), as in step 3 of module M00003.
(9) 2-Phospho-D-glycerate <=> Phosphoenolpyruvate. Reaction R00658 (eno), as in step 2 of module M00003.
(10) Phosphoenolpyruvate => Pyruvate. ATP + Pyruvate <=> ADP + Phosphoenolpyruvate (R00200, EC 2.7.1.40). Catalysed by pyruvate kinase: pyk (PSHI2_20900).

[Further reactions]
alpha-D-Glucose 6-phosphate <=> beta-D-Glucose 6-phosphate (R02739, EC 5.3.1.9). Catalysed by glucose-6-phosphate isomerase: pgi.
alpha-D-Glucose 6-phosphate <=> beta-D-Fructose 6-phosphate (R02740, EC 5.3.1.9). Catalysed by glucose-6-phosphate isomerase: pgi.
Pyruvate <=> Phosphoenolpyruvate. ATP + Pyruvate + H2O <=> AMP + Phosphoenolpyruvate + Orthophosphate (R00199, EC 2.7.9.2). Catalysed by pyruvate, water dikinase: ppsA (PSHI2_12360).
Acetate => Acetyl-CoA. ATP + Acetate + CoA <=> AMP + Diphosphate + Acetyl-CoA (R00235, EC 6.2.1.1). Catalysed by acetyl-CoA synthetase: acsA (PSHI2_14050).
D-Glucose 1-phosphate <=> alpha-D-Glucose 6-phosphate (R00959, EC 5.4.2.2). Catalysed by phosphomannomutase / phosphoglucomutase: pgm (PSHI2_17150).

[Modules complete in this genome]
Glycolysis, core module involving three-carbon compounds (M00002)
Gluconeogenesis, oxaloacetate => fructose-6P (M00003)
Pyruvate oxidation, pyruvate => acetyl-CoA (M00307)
